Subunit: DCP2
Organism: Homo sapiens

Predicted complexes listed under this subunit:
1. DCP2, PPP1R35 [hu.MAP]
2. EDC4, DCP2, MARF1 [hu.MAP3]